A KEGG organism pathway
Organism: Dissulfurimicrobium hydrothermale (Prokaryotes > Bacteria > Deltaproteobacteria > Dissulfurimicrobium)
Genes are placed on KEGG's reference pathway by orthology. The organism may not use every step.

## Reactions
  Malonyl-CoA + Acyl-carrier protein => Malonyl-[acyl-carrier protein]. Malonyl-CoA + Acyl-carrier protein <=> CoA + Malonyl-[acyl-carrier protein] (R01626, EC 2.3.1.39). Catalysed by [acyl-carrier-protein] S-malonyltransferase: fabD (LGS26_01775).
  Apo-[acyl-carrier protein] => Acyl-carrier protein. CoA + Apo-[acyl-carrier protein] <=> Adenosine 3',5'-bisphosphate + Acyl-carrier protein (R01625, EC 2.7.8.7). Catalysed by holo-[acyl-carrier protein] synthase: acpS (LGS26_07140).

## Other genes on the map
  acpP (LGS26_04900): acyl carrier protein [K02078]
  LGS26_06365: phosphopantetheine-binding protein [K02078]

This pathway is Mycolic acid biosynthesis - Dissulfurimicrobium hydrothermale.
KEGG pathway dhr00074
Class: Metabolism > Lipid metabolism

Mycolic acids are alpha-alkyl, beta-hydroxy long-chain fatty acids, which are essential components of the cell walls of mycobacteria and related bacteria such as Nocardia and Rhodococcus. The structures of mycolic acids are composed of a meromycolic chain and an alpha-branch. Functional groups and carbon chain lengths vary depending on the genus, species and strain levels of bacteria. Corynebacteria also synthesize mycolic acids, called corynomycolic acids, which are shorter and less modified than mycobacterial mycolic acids. In mycobacteria, the biosynthetic pathway starts with de novo synthesis and elongation of fatty acids by FAS I and FAS II, respectively. FAS II products undergo further elongation, desaturation and modification to produce meromycolic acids, while carboxylation of very-long-chain acyl-CoA further elongated by FAS I yields carboxyacyl-CoA (alpha-branch). Mycolic beta-ketoester formed by condensation of the activated meromycolic chain and the carboxylated acyl chain, upon reduction, leads to the mature mycolate, TMM (trehalose monomycolate). Mycolyltransferase (Ag85) then catalyzes the transfer of a mycolate from TMM to the cell wall arabinogalactan and to other TMMs to form mAGP and TDM (trehalose dimycolate), respectively.
